Aminobenzoate degradation - Hymenobacter monticola
KEGG pathway hmt00627
Organism: Hymenobacter monticola (Prokaryotes > Bacteria > Bacteroidota > Hymenobacter)
Genes are placed on KEGG's reference pathway by orthology. The organism may not use every step.
Class: Metabolism > Xenobiotics biodegradation and metabolism

Reactions:
* Crotonoyl-CoA => (S)-3-Hydroxybutanoyl-CoA. (S)-3-Hydroxybutanoyl-CoA <=> Crotonoyl-CoA + H2O (R03026, EC 4.2.1.17). Catalysed by enoyl-CoA hydratase: MTP16_19755.
* Benzamide => Benzoate. Benzamide + H2O <=> Benzoate + Ammonia (R05590, EC 3.5.1.4). Catalysed by amidase: MTP16_11870.
